EMBL GEMs Chitinophaga sancti DSM 784: genome-scale metabolic model of Chitinophaga sancti DSM 784
Built automatically with CarveMe from the RefSeq genome (Machado et al. 2018, PMID 30192979).

The model has 1715 reactions, 1221 metabolites and 832 genes. Metabolites by compartment: cytosol 875, periplasm 184, extracellular space 162.
The model file names no subsystems; reactions are grouped by the subsystem or pathway that their identifiers have in BiGG, VMH, KEGG or MetaCyc, so a group may be only a fragment of its pathway.

Subsystems (reactions, genes):
- Exchange and demand reactions: 162, 0
- Glycerophospholipid metabolism: 128, 21
- Cofactor and Prosthetic Group Biosynthesis: 123, 103
- Cell Envelope Biosynthesis: 114, 53
- Transport, Inner Membrane: 107, 42
- Alternate Carbon Metabolism: 106, 97
- Nucleotide Salvage Pathway: 92, 56
- Transport, Outer Membrane Porin: 70, 4
- Transport: 60, 34
- Lipopolysaccharide Biosynthesis / Recycling: 50, 24
- Membrane Lipid Metabolism: 46, 30
- Transport, extracellular: 41, 20
- Inorganic Ion Transport and Metabolism: 30, 19
- Arginine and proline metabolism: 28, 29
- Murein Recycling: 24, 12
- Glycolysis / Gluconeogenesis: 24, 38
- Reactions with no subsystem: 24, 19
- Purine and Pyrimidine Biosynthesis: 22, 23
- Tyrosine, Tryptophan, and Phenylalanine Metabolism: 21, 24
- Methionine Metabolism: 20, 19
- Valine, leucine, and isoleucine metabolism: 19, 18
- Transport, Outer Membrane: 17, 7
- Oxidative Phosphorylation: 16, 22
- Cysteine Metabolism: 13, 19
- Amino acids and related molecules: 13, 8
- Histidine metabolism: 13, 17
- Threonine and Lysine Metabolism: 12, 18
- Pentose phosphate pathway: 12, 15
- Pyruvate metabolism: 11, 10
- Citric Acid Cycle: 11, 13
- Membrane Metabolism: 11, 3
- Nitrogen metabolism: 10, 9
- Folate Metabolism: 10, 11
- Vitamins and Cofactor Biosynthesis: 10, 9
- Murein Biosynthesis: 9, 5
- Glycine and Serine Metabolism: 8, 10
- 4 hydroxyphenylacetate catabolism: 7, 4
- Lipids: 7, 7
- Alanine and Aspartate Metabolism: 7, 12
- Carbohydrates and related molecules: 7, 5
- Central Metabolism: 7, 14
- Methylglyoxal Metabolism: 6, 7
- Lysine metabolism: 6, 7
- Fatty acid activation: 6, 3
- Mannan Metabolism: 6, 2
- Xylan Metabolism: 6, 3
- Glutamate metabolism: 6, 6
- Anaplerotic Reactions: 6, 4
- Aromatic Compounds Degradation, B Ketoadipate pathway: 5, 2
- Aromatic Compound degradation: 5, 2
- Valine, leucine and isoleucine degradation: 5, 2
- NAD Metabolism: 5, 3
- Nucleotides and nucleic acids: 4, 5
- Coenzymes and prosthetic groups: 4, 4
- Amino Acid Metabolism: 4, 4
- Sulfur metabolism: 4, 4
- Starch and sucrose metabolism: 4, 6
- Energy Metabolism: 4, 4
- Aromatic Acid Breakdown: 3, 2
- Pentose and glucuronate interconversions: 3, 2
- Fatty Acid Degradation: 3, 4
- Riboflavin metabolism: 3, 3
- Propanoate metabolism: 3, 4
- Lysine biosynthesis: 3, 2
- TCA cycle: 3, 2
- Terpenoid backbone biosynthesis: 3, 2
- Fatty Acid Metabolism: 3, 1
- Glycine, serine, alanine, and threonine metabolism: 3, 3
- Fatty acid synthesis: 3, 2
- Tyrosine metabolism: 2, 1
- Nucleotide Metabolism: 2, 2
- Glycerolipid metabolism: 2, 4
- Redox Metabolism: 2, 2
- Alternate Carbon and Nitrogen source, Amines and Polyamines Metabolism: 2, 1
- Membrane bioenergetics: 2, 1
- Purine metabolism: 2, 2
- Folate biosynthesis: 2, 2
- Polyprenyl Metabolism: 2, 1
- Respiratory chain: 2, 3
- Galactose metabolism: 2, 2
- Glucan Metabolism: 2, 3
- Glutathione metabolism: 2, 2
- Laminarine Metabolism: 2, 3
- Fructose and mannose metabolism: 2, 2
- Biomass and maintenance functions: 2, 3
- Gluconeogenesis: 2, 1
- Respiration: 2, 2
- Benzoate degradation: 1, 1
- Urea cycle and metabolism of amino groups: 1, 1
- Pyruvate Met: 1, 1
- IMP Biosynthesis: 1, 2
- Starch metabolism: 1, 1
- Phenylalanine, tyrosine and tryptophan biosynthesis: 1, 2
- Cellulose Metabolism: 1, 1
- Other function: 1, 1
- Transport, ABC system: 1, 0
- Pyrimidine metabolism: 1, 1
- UTP/CTP de novo Synthesis: 1, 1
- Pyrimidine catabolism: 1, 1
- Methane metabolism: 1, 2
- Glycolysis: 1, 2
- Glycine, serine and threonine metabolism: 1, 1
- One carbon pool by folate: 1, 2
- Glyoxylate and dicarboxylate metabolism: 1, 1
- Glyoxylate Metabolism: 1, 1
- Glycogen Metabolism: 1, 1
- Other Amino Acid Metabolism: 1, 1
- Butanoate metabolism: 1, 2
- Fatty acid elongation: 1, 2
- Inositol phosphate metabolism: 1, 1
- 1 2 Propanediol Catabolism: 1, 1
- Inositol Metabolism: 1, 1
- Other: 1, 0
- Nitrite metabolism: 1, 1
- Vitamin B6 metabolism: 1, 1
- Pyridoxine Metabolism: 1, 1
- Alternate Carbon source: 1, 0
- Nucleotides: 1, 2
- Glycogen and sucrose metabolism: 1, 1
- Lipopolysaccharide biosynthesis: 1, 1
- Cofactor and Prosthetic Group Metabolism: 1, 5
- Thiamine metabolism: 1, 1
- Tryptophan metabolism: 1, 1
- Aminosugar metabolism: 1, 1
- UREA CYCLE: 1, 7

Biomass reaction Biomass reaction: 0.000215957 10-Formyltetrahydrofolate + 0.497466 L-Alanine + 0.000215957 S-Adenosyl-L-methionine + 0.286451 L-Arginine + 0.233442 L-Asparagine + 0.233442 L-Aspartate + 52.4155 ATP + 0.00504062 Calcium + 0.00504062 Chloride + 0.000557809 Coenzyme A + 9.68419e-05 Co2+ + 0.129292 CTP + 0.000686609 Cu2+ + 0.0886878 L-Cysteine + 0.0253397 DATP + 0.0261638 DCTP + 0.0261638 DGTP + 0.0253397 DTTP + 0.000215957 Flavin adenine dinucleotide oxidized + 0.00650293 Fe2+ + 0.00756142 Fe3+ + 0.254849 L-Glutamine + 0.254849 L-Glutamate + 0.59329 Glycine + 0.208303 GTP + 47.0666 H2O + 0.0917461 L-Histidine + 0.281354 L-Isoleucine + 0.189029 Potassium + 0.436303 L-Leucine + 0.332324 L-Lysine + 0.148832 L-Methionine + 0.00840103 Magnesium + 0.000215957 5,10-Methylenetetrahydrofolate + 0.000669178 Mn2+ + 9.68419e-05 Menaquinol 8 + 0.00177318 Nicotinamide adenine dinucleotide + 0.000432883 Nicotinamide adenine dinucleotide phosphate + 0.179414 L-Phenylalanine + 0.214074 L-Proline + 0.000215957 Pyridoxal 5'-phosphate + 0.000215957 Riboflavin + 0.208977 L-Serine + 0.004201 Sulfate + 0.000215957 5,6,7,8-Tetrahydrofolate + 0.000215957 Thiamine diphosphate + 0.245675 L-Threonine + 0.0550478 L-Tryptophan + 0.133541 L-Tyrosine + 0.0968419 Undecaprenyl-diphospho-N-acetylmuramoyl-(N-acetylglucosamine)-L-ala-D-glu-meso-2,6-diaminopimeloyl-D-ala-D-ala + 0.139553 UTP + 0.409798 L-Valine + 0.000330231 Zinc => 52.2462 ADP + 52.2462 H+ + 52.242 Phosphate + 0.749462 Diphosphate